One subsystem of EMBL GEMs Chryseobacterium haifense DSM 19056, a genome-scale metabolic model of Chryseobacterium haifense DSM 19056: 7 reactions and 9 genes.
The model file names no subsystems; reactions are grouped by the subsystem or pathway that their identifiers have in BiGG, VMH, KEGG or MetaCyc, so a group may be only a fragment of its pathway.

1. Glucose dehydrogenase (ubiquinone-8 as acceptor) (periplasm)
   Ubiquinone-8 [cytosol] + D-Glucose [periplasm] + H2O [periplasm] => Ubiquinol-8 [cytosol] + D-Gluconate [periplasm] + H+ [periplasm]
   Genes: WP_031503190.1

2. NADH dehydrogenase (menaquinone-8 & 0 protons)
   H+ + Menaquinone 8 + NADH => Menaquinol 8 + NAD+  (cytosol)
   Genes: WP_088264338.1

3. NADH dehydrogenase (ubiquinone-8 )
   H+ + NADH + Ubiquinone-8 => NAD+ + Ubiquinol-8  (cytosol)
   Genes: WP_088264338.1

4. NADH dehydrogenase (demethylmenaquinone-8 & 0 protons)
   2-Demethylmenaquinone 8 + H+ + NADH => 2-Demethylmenaquinol 8 + NAD+  (cytosol)
   Genes: WP_088264338.1

5. NADPH Quinone Reductase (Ubiquinone-8)
   H+ + NADPH + Ubiquinone-8 => NADP+ + Ubiquinol-8  (cytosol)
   Genes: WP_031504591.1

6. QRr
   H+ + NADPH + Ubiquinone => NADP+ + Ubiquinol  (cytosol)
   Genes: WP_031503789.1

7. Thioredoxin reductase (NADPH), EC 1.8.1.9
   H+ + NADPH + Oxidized thioredoxin => NADP+ + Reduced thioredoxin  (cytosol)
   Genes: WP_031503344.1 or WP_088263802.1 or WP_088264623.1 or (WP_031501431.1 and WP_031503344.1) or (WP_031502343.1 and WP_031503344.1)

Subsystem: Oxidative Phosphorylation